Malonyl-CoA biosynthesis in Streptomyces capillispiralis

Class: Lipid metabolism. Proteins placed by automatic annotation (unreviewed entries).

Sub-pathway: malonyl-CoA from acetyl-CoA
Step 1 of 1: acetyl-CoA carboxytransferase (EC 2.1.3.15). Genes: FHX78_114660 (A0A561TKS7)
  N(6)-carboxybiotinyl-L-lysyl-[protein] + acetyl-CoA = N(6)-biotinyl-L-lysyl-[protein] + malonyl-CoA [RHEA:54728]
